EMBL GEMs Bartonella bacilliformis KC583 KC583 ATCC 35685: Aromatic Compound degradation
Organism: Bartonella bacilliformis KC583 KC583 ATCC 35685
7 reactions.
The model file names no subsystems; reactions are grouped by the subsystem or pathway that their identifiers have in BiGG, VMH, KEGG or MetaCyc, so a group may be only a fragment of its pathway.

- Flavin adenine dinucleotide reduced + E-Phenylitaconyl-CoA -> Flavin adenine dinucleotide oxidized + Benzylsuccinyl-CoA in the cytosol. Benzylsuccinyl-CoA dehydrogenase, no gene assigned.
- Succinyl-CoA + Benzylsuccinate <-> Succinate + Benzylsuccinyl-CoA in the cytosol. Benzylsuccinate CoA-transferase (EC 2.8.3.15), no gene assigned.
- 4 H+ + Succinyl-CoA + Benzoate <-> Succinate + Benzoyl-CoA in the cytosol. Succinyl:benzoate CoA transferase, no gene assigned.
- Coenzyme A + 4 H+ + O-Succinylbenzoyl-CoA <-> Succinyl-CoA + Benzoyl-CoA in the cytosol. Benzoylsuccinyl-CoA thiolase, no gene assigned.
- Fumarate + Toluene <-> Benzylsuccinate in the cytosol. Benzylsuccinate synthase (EC 4.1.99.11), no gene assigned.
- H2O + E-Phenylitaconyl-CoA <-> (Hydroxymethylphenyl)succinyl-CoA in the cytosol. Phenylitaconyl-CoA hydratase (EC 4.2.1.-), no gene assigned.
- Nicotinamide adenine dinucleotide + (Hydroxymethylphenyl)succinyl-CoA <-> H+ + Nicotinamide adenine dinucleotide - reduced + O-Succinylbenzoyl-CoA in the cytosol. 2-[hydroxy(phenyl)methyl]-succinyl-CoA dehydrogenase, no gene assigned.